Organism: Schrenkiella parvula
Source: MapMan bin assignment (PLAZA 5.0)

Genes assigned to this bin (5):
Sp5g29930, Sp5g35230, Sp5g35220, Sp6g29830, SpUn0049_0030

MapMan bin: Clade-specific metabolism > Brassicaceae > glucosinolate biosynthesis > methylthioalkylmalate dehydrogenase (IPMDH)
Identifier: 30.1.1.4
Parent bin: Clade-specific metabolism > Brassicaceae > glucosinolate biosynthesis
